A KEGG organism pathway
Organism: Janthinobacterium agaricidamnosum (Prokaryotes > Bacteria > Betaproteobacteria > Janthinobacterium)
Derived from the reference map by orthology, which does not show that the pathway is active here.

## Reaction sequence 1
1. Chorismate <=> 4-Hydroxybenzoate. 4-Hydroxybenzoate + Pyruvate <=> Chorismate (R01302, EC 4.1.3.40). Catalysed by chorismate lyase: GJA_754.
2. 4-Hydroxybenzoate + all-trans-Polyprenyl diphosphate => 4-Hydroxy-3-polyprenylbenzoate. all-trans-Polyprenyl diphosphate + 4-Hydroxybenzoate <=> 4-Hydroxy-3-polyprenylbenzoate + Diphosphate (R05000, EC 2.5.1.39). Catalysed by 4-hydroxybenzoate polyprenyltransferase: ubiA (GJA_4535).
3. 4-Hydroxy-3-polyprenylbenzoate => 2-Polyprenylphenol. 2-Polyprenylphenol + CO2 <=> 4-Hydroxy-3-polyprenylbenzoate (R04985, EC 4.1.1.98). Catalysed by 4-hydroxy-3-polyprenylbenzoate decarboxylase: ubiD (GJA_3796); flavin prenyltransferase: GJA_50.
4. 2-Polyprenylphenol => 2-Polyprenyl-6-hydroxyphenol. 2-Polyprenylphenol + NADPH + H+ + Oxygen <=> 2-Polyprenyl-6-hydroxyphenol + NADP+ + H2O (R08768, EC 1.14.13.240). Catalysed by 2-polyprenylphenol 6-hydroxylase: GJA_4706.
5. 2-Polyprenyl-6-hydroxyphenol => 2-Polyprenyl-6-methoxyphenol. 2-Polyprenyl-6-hydroxyphenol + S-Adenosyl-L-methionine <=> 2-Polyprenyl-6-methoxyphenol + S-Adenosyl-L-homocysteine (R08769, EC 2.1.1.222). Catalysed by 2-polyprenyl-6-hydroxyphenyl methylase / 3-demethylubiquinone-9 3-methyltransferase: ubiG (GJA_4097).
6. 2-Polyprenyl-6-methoxyphenol => 2-Methoxy-6-all-trans-polyprenyl-1,4-benzoquinol. 2-Polyprenyl-6-methoxyphenol + Oxygen <=> 2-Methoxy-6-all-trans-polyprenyl-1,4-benzoquinol + H2O (R12658, EC 1.14.13.-). Catalysed by 2-octaprenyl-6-methoxyphenol hydroxylase: GJA_369.
7. 2-Methoxy-6-all-trans-polyprenyl-1,4-benzoquinol => 5-Methoxy-2-methyl-3-(all-trans-polyprenyl)benzene-1,4-diol. S-Adenosyl-L-methionine + 2-Methoxy-6-all-trans-polyprenyl-1,4-benzoquinol <=> S-Adenosyl-L-homocysteine + 5-Methoxy-2-methyl-3-(all-trans-polyprenyl)benzene-1,4-diol (R09737, EC 2.1.1.201). Catalysed by demethylmenaquinone methyltransferase / 2-methoxy-6-polyprenyl-1,4-benzoquinol methylase: GJA_4854.
8. 5-Methoxy-2-methyl-3-(all-trans-polyprenyl)benzene-1,4-diol => 3-Demethylubiquinol. 5-Methoxy-2-methyl-3-(all-trans-polyprenyl)benzene-1,4-diol + Reduced acceptor + Oxygen <=> 3-Demethylubiquinol + Acceptor + H2O (R12067, EC 1.14.99.60). Catalysed by 3-demethoxyubiquinol 3-hydroxylase: coq7 (GJA_4606).
9. 3-Demethylubiquinol => Ubiquinol. S-Adenosyl-L-methionine + 3-Demethylubiquinol <=> S-Adenosyl-L-homocysteine + Ubiquinol (R12657, EC 2.1.1.64). Catalysed by 2-polyprenyl-6-hydroxyphenyl methylase / 3-demethylubiquinone-9 3-methyltransferase: ubiG.

## Further reactions
  Chorismate <=> Isochorismate (R01717, EC 5.4.4.2). Catalysed by isochorismate synthase: dhbC (GJA_3094).
  Demethylmenaquinol => Menaquinol. Demethylmenaquinol + S-Adenosyl-L-methionine <=> Menaquinol + S-Adenosyl-L-homocysteine (R09736, EC 2.1.1.163). Catalysed by demethylmenaquinone methyltransferase / 2-methoxy-6-polyprenyl-1,4-benzoquinol methylase: GJA_4854.
  Phylloquinone => Phylloquinol. Phylloquinone + NADH + H+ <=> Phylloquinol + NAD+ (R03816, EC 1.6.5.2). Catalysed by NAD(P)H dehydrogenase (quinone): GJA_1440, wrbA (GJA_2247), GJA_2468; NAD(P)H dehydrogenase (quinone): GJA_1535, qorB (GJA_3132).
  Links 2-Polyprenyl-3-methyl-6-methoxy-1,4-benzoquinone and 2-Polyprenyl-3-methyl-5-hydroxy-6-methoxy-1,4-benzoquinone. 2-Polyprenyl-3-methyl-6-methoxy-1,4-benzoquinone + Reduced acceptor + Oxygen <=> 2-Polyprenyl-3-methyl-5-hydroxy-6-methoxy-1,4-benzoquinone + Acceptor + H2O (R08775, EC 1.14.13.-). Catalysed by 3-demethoxyubiquinol 3-hydroxylase: coq7.
  Menaquinone => Menaquinol. Menaquinone + H+ + NADH <=> Menaquinol + NAD+ (R02964, EC 1.6.5.2). Catalysed by NAD(P)H dehydrogenase (quinone): GJA_1440, wrbA, GJA_2468; NAD(P)H dehydrogenase (quinone): GJA_1535, qorB.
  3-(4-Hydroxyphenyl)pyruvate => Homogentisate. 3-(4-Hydroxyphenyl)pyruvate + Oxygen <=> Homogentisate + CO2 (R02521, EC 1.13.11.27). Catalysed by 4-hydroxyphenylpyruvate dioxygenase: hppD (GJA_3080).
  2-Polyprenyl-6-methoxyphenol + Oxygen <=> 2-Polyprenyl-6-methoxy-1,4-benzoquinone + H2O (R08773, EC 1.14.13.-). Catalysed by 2-octaprenyl-6-methoxyphenol hydroxylase: GJA_369.
  2-Polyprenyl-6-methoxy-1,4-benzoquinone + S-Adenosyl-L-methionine <=> 2-Polyprenyl-3-methyl-6-methoxy-1,4-benzoquinone + S-Adenosyl-L-homocysteine (R08774). Catalysed by demethylmenaquinone methyltransferase / 2-methoxy-6-polyprenyl-1,4-benzoquinol methylase: GJA_4854.

The pathway described above: Ubiquinone and other terpenoid-quinone biosynthesis - Janthinobacterium agaricidamnosum
KEGG pathway jag00130
Class: Metabolism > Metabolism of cofactors and vitamins

## Modules complete in this genome
  Ubiquinone biosynthesis, prokaryotes, chorismate (+ polyprenyl-PP) => ubiquinol (M00117)
